Protein homeostasis > autophagy > nucleation complexes > regulatory kinase component VPS15
Manihot esculenta, MapMan bin assignment (MapMan store resource 540)

Identifier: 19.3.2.4
Parent bin: Protein homeostasis > autophagy > nucleation complexes

Genes assigned to this bin (1):
- LOC110603076 (serine/threonine-protein kinase VPS15)
